Organism: Calotropis gigantea
Source: CgiganteaCyc enzyme list, placed on PMN pathways by enzyme name (computationally predicted pathway/genome database)

Steps:
1. L-glutamine + H2O => L-glutamate + ammonia + H+ (EC 3.5.1.38, 3.5.1.2)
   enzyme: glutaminase, encoded by CAL_G005502, CAL_G004742, CAL_G018038, CAL_G000414, CAL_G001384, CAL_G013242, CAL_G014818, CAL_G005170, CAL_G004537, CAL_G012586, CAL_G007025, CAL_G015292, CAL_G001383, CAL_G001385, CAL_G013022, CAL_G005486, CAL_G008466, CAL_G005485, CAL_G013867, CAL_G005675, CAL_G011221, CAL_G004253, CAL_G016810, CAL_G001386, CAL_G004985, CAL_G006596, CAL_G004266, CAL_G006334
2. L-glutamate + ATP => γ-L-glutamyl 5-phosphate + ADP (EC 2.7.2.11)
   enzyme: glutamate 5-kinase, encoded by CAL_G000355, CAL_G002320, CAL_G014421, CAL_G019400
3. γ-L-glutamyl 5-phosphate + NADPH + H+ => L-glutamate 5-semialdehyde + phosphate + NADP+ (EC 1.2.1.41)
   enzyme: glutamate-5-semialdehyde dehydrogenase, encoded by CAL_G000355, CAL_G002320, CAL_G014421, CAL_G019400
4. an electron-transfer quinone + L-proline [in] => an electron-transfer quinol + H+ [in] + (S)-1-pyrroline-5-carboxylate [in] (EC 1.5.5.2; location: inner membrane (sensu Gram-negative Bacteria))
   enzyme: proline dehydrogenase, encoded by CAL_G001548
5. H+ + H2O + (S)-1-pyrroline-5-carboxylate <=> L-glutamate 5-semialdehyde (spontaneous)
6. L-glutamate + L-glutamate 5-semialdehyde => L-ornithine + 2-oxoglutarate (EC 2.6.1.13)
   enzyme: ornithine aminotransferase, encoded by CAL_G012640
   follows step 3
7. H2O + L-arginine => urea + L-ornithine (EC 3.5.3.1)
   enzyme: arginase, encoded by CAL_G006375
8. L-ornithine + carbamoyl phosphate <=> H+ + L-citrulline + phosphate (EC 2.1.3.3)
   enzyme: ornithine carbamoyltransferase, encoded by CAL_G007808
   follows step 6

Genes (36): CAL_G005502, CAL_G004742, CAL_G018038, CAL_G000414, CAL_G001384, CAL_G013242, CAL_G014818, CAL_G005170, CAL_G004537, CAL_G012586, CAL_G007025, CAL_G015292, CAL_G001383, CAL_G001385, CAL_G013022, CAL_G005486, CAL_G008466, CAL_G005485, CAL_G013867, CAL_G005675, CAL_G011221, CAL_G004253, CAL_G016810, CAL_G001386, CAL_G004985, CAL_G006596, CAL_G004266, CAL_G006334, CAL_G000355, CAL_G002320, CAL_G014421, CAL_G019400, CAL_G001548, CAL_G012640, CAL_G006375, CAL_G007808

The pathway described above is: L-citrulline biosynthesis

Identifier: CITRULBIO-PWY
Pathway class: L-citrulline Biosynthesis
Linked pathways: L-proline -> L-proline biosynthesis I; L-glutamine -> L-glutamine biosynthesis I
Evidence in the reference record: computational

Summary (from the reference record of this pathway):
General Information: L-citrulline is a non-standard amino acid that is not normally incorporated into proteins during protein synthesis. The name citrulline was coined in 1930 from Citrullus lanatus var lanatus, the Latin name of the watermelon, from which it was first isolated. Citrulline might be an import metabolite involved in the shuttling of nitrogen between the mitochondrion and chloroplast. The existence of an ornithine-citrulline shuttle has been speculated. This shuttle would allow the safe transport of the toxic metabolite ammonia in the form of amino acids. The ornithine-citrulline shuttle also provides a means for the transport of carbon dioxide from mitochondria to plastids [PMID 16143558]. L-ornithine is an important precursor in the biosynthesis of polyamines. Note on the pathway's relevance in Arabidopsis: To the best of our knowledge, the pathway presented here has not been confirmed although all the steps of which it is composed have enzymes associated to them (experimentally demonstrated or not). For this reason, we have kept this pathway in the database until further evidence proves or disprove its existence. In plants, the conversion of L-glutamate to L-glutamate-5-semialdehyde is catalyzed by a bifunctional enzyme, δ1-pyrroline-5-carboxylate synthetase, that has both γ-glutamyl kinase and γ-glutamyl phosphate reductase activities [PMID 9223347].
